Homologous recombination - Ralstonia wenshanensis
KEGG pathway rwe03440
Organism: Ralstonia wenshanensis (Prokaryotes > Bacteria > Betaproteobacteria > Ralstonia)
Genes are placed on KEGG's reference pathway by orthology. The organism may not use every step.
Only part of this genome's gene assignments is listed here.
Class: Genetic Information Processing > Replication and repair

Homologous recombination (HR) is essential for the accurate repair of DNA double-strand breaks (DSBs), potentially lethal lesions. HR takes place in the late S-G2 phase of the cell cycle and involves the generation of a single-stranded region of DNA, followed by strand invasion, formation of a Holliday junction, DNA synthesis using the intact strand as a template, branch migration and resolution. It is investigated that RecA/Rad51 family proteins play a central role. The breast cancer susceptibility protein Brca2 and the RecQ helicase BLM (Bloom syndrome mutated) are tumor suppressors that maintain genome integrity, at least in part, through HR.

Genes:
- pnp (KOL96_17385): polyribonucleotide nucleotidyltransferase [K00962; EC 2.7.7.8]
- ruvC (KOL96_09975): crossover junction endodeoxyribonuclease RuvC [K01159; EC 3.1.21.10]
- KOL96_14100: replicative DNA helicase [K02314; EC 5.6.2.3]
- dnaG (KOL96_18335): DNA primase [K02316; EC 2.7.7.101]
- polA (KOL96_18405): DNA polymerase I [K02335; EC 2.7.7.7]
- dnaE (KOL96_18240): DNA polymerase III subunit alpha [K02337; EC 2.7.7.7]
- dnaN (KOL96_07965): DNA polymerase III subunit beta [K02338; EC 2.7.7.7]
- KOL96_19150: DNA polymerase III subunit chi [K02339; EC 2.7.7.7]
- holA (KOL96_20490): DNA polymerase III subunit delta [K02340; EC 2.7.7.7]
- KOL96_15255: DNA polymerase III subunit delta' [K02341; EC 2.7.7.7]
- KOL96_10415: 3'-5' exonuclease [K02342; EC 2.7.7.7]
- dnaQ (KOL96_16645): DNA polymerase III subunit epsilon [K02342; EC 2.7.7.7]
- KOL96_13235: DNA polymerase III subunit gamma/tau [K02343; EC 2.7.7.7]
- priB (KOL96_14085): primosomal replication protein N [K02686]
- KOL96_09570: single-stranded DNA-binding protein [K03111]
- KOL96_24145: DNA topoisomerase III [K03169; EC 5.6.2.1]
- ruvA (KOL96_09965): Holliday junction branch migration protein RuvA [K03550]
- ruvB (KOL96_09960): Holliday junction branch migration DNA helicase RuvB [K03551; EC 5.6.2.4]
- recA (KOL96_10435): recombinase RecA [K03553]
- recX (KOL96_10440): recombination regulator RecX [K03565]
- recO (KOL96_12685): DNA repair protein RecO [K03584]
- recN (KOL96_20160): DNA repair protein RecN [K03631]
- recQ (KOL96_21980): DNA helicase RecQ [K03654; EC 5.6.2.4]
- recG (KOL96_20360): ATP-dependent DNA helicase RecG [K03655; EC 5.6.2.4]
- KOL96_02335: ATP-dependent helicase [K03657; EC 5.6.2.4]
- KOL96_18430: UvrD-helicase domain-containing protein [K03657; EC 5.6.2.4]
- KOL96_23060: primosomal protein N' [K04066; EC 5.6.2.4]
- recR (KOL96_13250): recombination mediator RecR [K06187]
- recJ (KOL96_12840): single-stranded-DNA-specific exonuclease RecJ [K07462; EC 3.1.-.-]
- KOL96_13225: UvrD-helicase domain-containing protein [K16898; EC 5.6.2.4, 3.1.-.-]
- KOL96_13220: PD-(D/E)XK nuclease family protein [K16899; EC 5.6.2.4, 3.1.-.-]
